Purine nucleoside salvage in Granulicella rosea

Class: Purine metabolism. Proteins placed by automatic annotation (unreviewed entries).

Other members. Genes: SAMN05421770_101676 (A0A239DWN1)
